# Lysine degradation - Buteo buteo (common buzzard)
KEGG pathway bbut00310
Organism: Buteo buteo (common buzzard) (Eukaryotes > Animals > Birds > Accipitriformes)
Genes are placed on KEGG's reference pathway by orthology. The organism may not use every step.
Only part of this genome's gene assignments is listed here.
Class: Metabolism > Amino acid metabolism

## Lysine degradation, lysine => saccharopine => acetoacetyl-CoA (module M00032, complete in this genome)
1. L-Lysine => N6-(L-1,3-Dicarboxypropyl)-L-lysine. N6-(L-1,3-Dicarboxypropyl)-L-lysine + NADP+ + H2O <=> L-Lysine + 2-Oxoglutarate + NADPH + H+ (R00716, EC 1.5.1.8). Catalysed by alpha-aminoadipic semialdehyde synthase: AASS (142029853).
2. N6-(L-1,3-Dicarboxypropyl)-L-lysine <=> L-2-Aminoadipate 6-semialdehyde. N6-(L-1,3-Dicarboxypropyl)-L-lysine + NAD+ + H2O <=> L-Glutamate + L-2-Aminoadipate 6-semialdehyde + NADH + H+ (R02313, EC 1.5.1.9). Catalysed by alpha-aminoadipic semialdehyde synthase: AASS.
3. L-2-Aminoadipate 6-semialdehyde => L-2-Aminoadipate. L-2-Aminoadipate 6-semialdehyde + NAD+ + H2O <=> L-2-Aminoadipate + NADH + H+ (R03102, EC 1.2.1.31). Catalysed by aldehyde dehydrogenase family 7 member A1: ALDH7A1 (142027197). Alternatively: L-2-Aminoadipate 6-semialdehyde + NADP+ + H2O <=> L-2-Aminoadipate + NADPH + H+ (R03103, EC 1.2.1.31). Catalysed by aldehyde dehydrogenase family 7 member A1: ALDH7A1.
4. L-2-Aminoadipate <=> 2-Oxoadipate. L-2-Aminoadipate + 2-Oxoglutarate <=> 2-Oxoadipate + L-Glutamate (R01939, EC 2.6.1.39). Catalysed by kynurenine/2-aminoadipate aminotransferase: AADAT (142031287).
5. 2-Oxoadipate + Enzyme N6-(lipoyl)lysine => [Dihydrolipoyllysine-residue succinyltransferase] S-glutaryldihydrolipoyllysine. 2-Oxoadipate + Enzyme N6-(lipoyl)lysine <=> [Dihydrolipoyllysine-residue succinyltransferase] S-glutaryldihydrolipoyllysine + CO2 (R01940, EC 1.2.4.-). Catalysed by 2-oxoadipate dehydrogenase E1 component: DHTKD1 (142029726). Alternatively: 2-Oxoadipate + Thiamin diphosphate <=> 4-Carboxy-1-hydroxybutyryl-ThPP + CO2 (R13166, EC 1.2.4.-). Catalysed by 2-oxoadipate dehydrogenase E1 component: DHTKD1. Then: 4-Carboxy-1-hydroxybutyryl-ThPP + Enzyme N6-(lipoyl)lysine <=> [Dihydrolipoyllysine-residue succinyltransferase] S-glutaryldihydrolipoyllysine + Thiamin diphosphate (R13167, EC 1.2.4.-). Catalysed by 2-oxoadipate dehydrogenase E1 component: DHTKD1.
6. [Dihydrolipoyllysine-residue succinyltransferase] S-glutaryldihydrolipoyllysine => Glutaryl-CoA. Glutaryl-CoA + Enzyme N6-(dihydrolipoyl)lysine <=> CoA + [Dihydrolipoyllysine-residue succinyltransferase] S-glutaryldihydrolipoyllysine (R02571, EC 2.3.1.61). Catalysed by 2-oxoglutarate dehydrogenase E2 component (dihydrolipoamide succinyltransferase): DLST (142032068).
* Alternative to steps 5-6: 2-Oxoadipate => Glutaryl-CoA. 2-Oxoadipate + CoA + NAD+ <=> Glutaryl-CoA + CO2 + NADH + H+ (R01933, EC 1.2.1.-). Catalysed by dihydrolipoyl dehydrogenase: DLD (142029806); 2-oxoglutarate dehydrogenase E2 component (dihydrolipoamide succinyltransferase): DLST; 2-oxoadipate dehydrogenase E1 component: DHTKD1.
7. New starting compound: Enzyme N6-(dihydrolipoyl)lysine => Enzyme N6-(lipoyl)lysine. Enzyme N6-(dihydrolipoyl)lysine + NAD+ <=> Enzyme N6-(lipoyl)lysine + NADH + H+ (R07618, EC 1.8.1.4). Catalysed by dihydrolipoyl dehydrogenase: DLD.
8. From the product of step 6: Glutaryl-CoA => Crotonoyl-CoA. Glutaryl-CoA + Electron-transferring flavoprotein <=> Crotonoyl-CoA + Reduced electron-transferring flavoprotein + CO2 (R02488, EC 1.3.8.6). Catalysed by glutaryl-CoA dehydrogenase: GCDH (142029868).
9. Crotonoyl-CoA => (S)-3-Hydroxybutanoyl-CoA. (S)-3-Hydroxybutanoyl-CoA <=> Crotonoyl-CoA + H2O (R03026, EC 4.2.1.17). Catalysed by enoyl-CoA hydratase: ECHS1 (142030063); enoyl-CoA hydratase / 3-hydroxyacyl-CoA dehydrogenase / 3,2-trans-enoyl-CoA isomerase: EHHADH (142033372); enoyl-CoA hydratase / long-chain 3-hydroxyacyl-CoA dehydrogenase: HADHA (142040712).
10. (S)-3-Hydroxybutanoyl-CoA <=> Acetoacetyl-CoA. (S)-3-Hydroxybutanoyl-CoA + NAD+ <=> Acetoacetyl-CoA + NADH + H+ (R01975, EC 1.1.1.35). Catalysed by 3-hydroxyacyl-CoA dehydrogenase: HADH (142033052); enoyl-CoA hydratase / 3-hydroxyacyl-CoA dehydrogenase / 3,2-trans-enoyl-CoA isomerase: EHHADH.

## Further reactions
* Acetoacetyl-CoA => Acetyl-CoA. 2 Acetyl-CoA <=> CoA + Acetoacetyl-CoA (R00238, EC 2.3.1.9). Catalysed by acetyl-CoA C-acetyltransferase: ACAT2 (142034553), ACAT1 (142041318).
* L-Pipecolate => (S)-2,3,4,5-Tetrahydropyridine-2-carboxylate. L-Pipecolate + Oxygen <=> (S)-2,3,4,5-Tetrahydropyridine-2-carboxylate + Hydrogen peroxide (R02204, EC 1.5.3.7). Catalysed by sarcosine oxidase / L-pipecolate oxidase: PIPOX (142033110).
* Protein lysine => Procollagen 5-hydroxy-L-lysine. Protein lysine + 2-Oxoglutarate + Oxygen <=> Procollagen 5-hydroxy-L-lysine + Succinate + CO2 (R03376, EC 1.14.11.4). Catalysed by procollagen-lysine,2-oxoglutarate 5-dioxygenase 1: PLOD1 (142030918); procollagen-lysine,2-oxoglutarate 5-dioxygenase 2: PLOD2 (142032731); lysyl hydroxylase/galactosyltransferase/glucosyltransferase: PLOD3 (142037778).
* Procollagen 5-hydroxy-L-lysine => 5-(D-Galactosyloxy)-L-lysine-procollagen. UDP-alpha-D-galactose + Procollagen 5-hydroxy-L-lysine <=> UDP + 5-(D-Galactosyloxy)-L-lysine-procollagen (R03380, EC 2.4.1.50). Catalysed by collagen beta-1,O-galactosyltransferase: COLGALT1 (142029946), COLGALT2 (142035452); lysyl hydroxylase/galactosyltransferase/glucosyltransferase: PLOD3.
* L-Hydroxylysine => 5-Phosphooxy-L-lysine. GTP + L-Hydroxylysine <=> GDP + 5-Phosphooxy-L-lysine (R03378, EC 2.7.1.81). Catalysed by hydroxylysine kinase: HYKK (142039184).
* 5-Phosphooxy-L-lysine => L-2-Aminoadipate 6-semialdehyde. 5-Phosphooxy-L-lysine + H2O <=> L-2-Aminoadipate 6-semialdehyde + Ammonia + Orthophosphate (R10270, EC 4.2.3.134). Catalysed by 5-phosphonooxy-L-lysine phospho-lyase: PHYKPL (142044466).
* Protein lysine => Protein N6-methyl-L-lysine. Protein lysine + S-Adenosyl-L-methionine <=> Protein N6-methyl-L-lysine + S-Adenosyl-L-homocysteine (R03875, EC 2.1.1.354, 2.1.1.355, 2.1.1.356, 2.1.1.357, 2.1.1.359, 2.1.1.360, 2.1.1.361, 2.1.1.364, 2.1.1.367, 2.1.1.370, 2.1.1.371, 2.1.1.60). Catalysed by [histone H3]-lysine9 N-methyltransferase (ecotropic virus integration site 1 protein): MECOM (142032582); [histone H3]-lysine4 N-trimethyltransferase ASH1L: ASH1L (142037083); [histone H3]-lysine4 N-trimethyltransferase MLL1: KMT2A (142034265); [histone H3]-lysine4 N-trimethyltransferase MLL3: KMT2C (142038994); [histone H3]-lysine4 N-trimethyltransferase MLL5: KMT2E (142029788); [histone H3]-lysine9 N-trimethyltransferase SUV39H: SUV39H1 (142025896), SUV39H2 (142029750); [histone H3]-lysine4 N-trimethyltransferase SETD1: SETD1B (142037190); [histone H3]-lysine36 N-trimethyltransferase: SETD2 (142038258); [histone H3]-lysine36 N-dimethyltransferase NSD2: NSD2 (142045379); [histone H3]-lysine4 N-dimethyltransferase / [histone H3]-lysine27 N-dimethyltransferase: NSD3 (142038226); [histone H3]-lysine4/36 N-trimethyltransferase SMYD: SMYD2 (142037925), SMYD3 (142038110), SMYD1 (142040810); [histone H3]-lysine79 N-trimethyltransferase: DOT1L (142035745); [histone H4]-lysine20 N-methyltransferase SETD8: KMT5A (142037226); [histone H3]-lysine27 N-trimethyltransferase EZH2: EZH2 (142043529); [histone H3]-lysine4 N-methyltransferase: SETD7 (142034607); [histone H3]-lysine9 N-trimethyltransferase PRDM2: PRDM2 (142030932); [histone H3]-lysine36 N-dimethyltransferase SETMAR: 142042569; [histone H3]-lysine36 N-dimethyltransferase NSD1: NSD1 (142044486); [histone H3]-lysine27 N-trimethyltransferase EZH1: EZH1 (142034814); calmodulin-lysine N-methyltransferase: CAMKMT (142037977); [histone H4]-lysine20 N-methyltransferase PRDM6: PRDM6 (142027105); [histone H3]-lysine9 N-methyltransferase: PRDM16 (142031532).
* Protein N6-methyl-L-lysine => Protein N6,N6-dimethyl-L-lysine. S-Adenosyl-L-methionine + Protein N6-methyl-L-lysine <=> S-Adenosyl-L-homocysteine + Protein N6,N6-dimethyl-L-lysine (R04866, EC 2.1.1.354, 2.1.1.355, 2.1.1.356, 2.1.1.357, 2.1.1.359, 2.1.1.360, 2.1.1.370, 2.1.1.371, 2.1.1.60). Catalysed by [histone H3]-lysine4 N-trimethyltransferase ASH1L: ASH1L; [histone H3]-lysine4 N-trimethyltransferase MLL1: KMT2A; [histone H3]-lysine4 N-trimethyltransferase MLL3: KMT2C; [histone H3]-lysine4 N-trimethyltransferase MLL5: KMT2E; [histone H3]-lysine9 N-trimethyltransferase SUV39H: SUV39H1, SUV39H2; [histone H3]-lysine4 N-trimethyltransferase SETD1: SETD1B; [histone H3]-lysine36 N-trimethyltransferase: SETD2; [histone H3]-lysine36 N-dimethyltransferase NSD2: NSD2; [histone H3]-lysine4 N-dimethyltransferase / [histone H3]-lysine27 N-dimethyltransferase: NSD3; [histone H3]-lysine4/36 N-trimethyltransferase SMYD: SMYD2, SMYD3, SMYD1; [histone H3]-lysine79 N-trimethyltransferase: DOT1L; [histone H3]-lysine27 N-trimethyltransferase EZH2: EZH2; [histone H3]-lysine9 N-trimethyltransferase PRDM2: PRDM2; [histone H3]-lysine36 N-dimethyltransferase SETMAR: 142042569; [histone H3]-lysine36 N-dimethyltransferase NSD1: NSD1; [histone H3]-lysine27 N-trimethyltransferase EZH1: EZH1; calmodulin-lysine N-methyltransferase: CAMKMT.
* Protein N6,N6-dimethyl-L-lysine => Protein N6,N6,N6-trimethyl-L-lysine. S-Adenosyl-L-methionine + Protein N6,N6-dimethyl-L-lysine <=> S-Adenosyl-L-homocysteine + Protein N6,N6,N6-trimethyl-L-lysine (R04867, EC 2.1.1.354, 2.1.1.355, 2.1.1.356, 2.1.1.359, 2.1.1.360, 2.1.1.366, 2.1.1.60). Catalysed by [histone H3]-lysine4 N-trimethyltransferase ASH1L: ASH1L; [histone H3]-lysine4 N-trimethyltransferase MLL1: KMT2A; [histone H3]-lysine4 N-trimethyltransferase MLL3: KMT2C; [histone H3]-lysine4 N-trimethyltransferase MLL5: KMT2E; [histone H3]-lysine9 N-trimethyltransferase SUV39H: SUV39H1, SUV39H2; [histone H3]-N6,N6-dimethyl-lysine9 N-methyltransferase: SETDB1 (142036946); [histone H3]-lysine4 N-trimethyltransferase SETD1: SETD1B; [histone H3]-lysine36 N-trimethyltransferase: SETD2; [histone H3]-lysine36 N-dimethyltransferase NSD2: NSD2; [histone H3]-lysine4 N-dimethyltransferase / [histone H3]-lysine27 N-dimethyltransferase: NSD3; [histone H3]-lysine4/36 N-trimethyltransferase SMYD: SMYD2, SMYD3, SMYD1; [histone H3]-lysine79 N-trimethyltransferase: DOT1L; [histone H3]-lysine27 N-trimethyltransferase EZH2: EZH2; [histone H3]-lysine9 N-trimethyltransferase PRDM2: PRDM2; [histone H3]-lysine36 N-dimethyltransferase NSD1: NSD1; [histone H3]-lysine27 N-trimethyltransferase EZH1: EZH1; calmodulin-lysine N-methyltransferase: CAMKMT.
* N6,N6,N6-Trimethyl-L-lysine => (3S)-3-Hydroxy-N6,N6,N6-trimethyl-L-lysine. N6,N6,N6-Trimethyl-L-lysine + 2-Oxoglutarate + Oxygen <=> (3S)-3-Hydroxy-N6,N6,N6-trimethyl-L-lysine + Succinate + CO2 (R03451, EC 1.14.11.8). Catalysed by trimethyllysine dioxygenase: TMLHE (142043246).
* 4-Trimethylammoniobutanal => 4-Trimethylammoniobutanoate. 4-Trimethylammoniobutanal + NAD+ + H2O <=> 4-Trimethylammoniobutanoate + NADH + H+ (R03283, EC 1.2.1.3, 1.2.1.47). Catalysed by aldehyde dehydrogenase (NAD+): ALDH16A1 (142026306), 142033155, 142033156, ALDH2 (142037158); aldehyde dehydrogenase family 9 member A1: ALDH9A1 (142035878); aldehyde dehydrogenase family 7 member A1: ALDH7A1.

## Modules complete in this genome
* Lysine degradation, lysine => saccharopine => acetoacetyl-CoA (M00032)
